EMBL GEMs Acidovorax wautersii DSM 27981: Oxidative Phosphorylation
Organism: Acidovorax wautersii DSM 27981
25 reactions and 39 genes.
The model file names no subsystems; reactions are grouped by the subsystem or pathway that their identifiers have in BiGG, VMH, KEGG or MetaCyc, so a group may be only a fragment of its pathway.

- 2 H+ [cytosol] + 0.5 O2 [cytosol] + Ubiquinol-8 [cytosol] → H2O [cytosol] + Ubiquinone-8 [cytosol] + 2 H+ [extracellular space]. Cytochrome oxidase bd (ubiquinol-8: 2 protons), encoded by WP_092939689.1 and WP_092939690.1.
- 2 H+ [cytosol] + 0.5 O2 [cytosol] + Ubiquinol-8 [cytosol] → H2O [cytosol] + Ubiquinone-8 [cytosol] + 2 H+ [periplasm]. Cytochrome oxidase bd (ubiquinol-8: 2 protons) (periplasm), encoded by WP_092939689.1 and WP_092939690.1.
- 2.5 H+ [cytosol] + 0.5 O2 [cytosol] + Ubiquinol-8 [cytosol] → H2O [cytosol] + Ubiquinone-8 [cytosol] + 2.5 H+ [extracellular space]. Cytochrome oxidase bo3 (ubiquinol-8: 2.5 protons), encoded by WP_092936886.1 and WP_092936888.1 and WP_092936890.1 and WP_092936892.1.
- 4 H+ [cytosol] + 0.5 O2 [cytosol] + Ubiquinol-8 [cytosol] → H2O [cytosol] + Ubiquinone-8 [cytosol] + 4 H+ [periplasm]. Cytochrome oxidase bo3 (ubiquinol-8: 4 protons) (periplasm), encoded by WP_092936886.1 and WP_092936888.1 and WP_092936890.1 and WP_092936892.1.
- Ubiquinone-8 [cytosol] + D-Glucose [extracellular space] + H2O [extracellular space] → Ubiquinol-8 [cytosol] + D-Gluconate [extracellular space] + H+ [extracellular space]. Glucose dehydrogenase (ubiquinone-8 as acceptor), encoded by WP_092940577.1.
- Ubiquinone-8 [cytosol] + D-Glucose [periplasm] + H2O [periplasm] → Ubiquinol-8 [cytosol] + D-Gluconate [periplasm] + H+ [periplasm]. Glucose dehydrogenase (ubiquinone-8 as acceptor) (periplasm), encoded by WP_092938816.1 or WP_092939546.1 or WP_092940577.1.
- L-Lactate + Ubiquinone-8 → Pyruvate + Ubiquinol-8 in the cytosol. L-Lactate dehydrogenase (ubiquinone) (EC 1.1.2.3), encoded by WP_092942172.1.
- H2O + Pyruvate + Ubiquinone-8 → Acetate + CO2 + Ubiquinol-8 in the cytosol. Pyruvate oxidase, encoded by WP_092938393.1.
- H+ + NADH + Ubiquinone-8 → NAD+ + Ubiquinol-8 in the cytosol. NADH dehydrogenase (ubiquinone-8 ), encoded by WP_092940082.1.
- 2-Demethylmenaquinone 8 + H+ + NADH → 2-Demethylmenaquinol 8 + NAD+ in the cytosol. NADH dehydrogenase (demethylmenaquinone-8 & 0 protons), encoded by WP_092940082.1.
- H+ + NADPH + Ubiquinone-8 → NADP+ + Ubiquinol-8 in the cytosol. NADPH Quinone Reductase (Ubiquinone-8), encoded by WP_092938223.1.
- NAD+ + NADPH → NADH + NADP+ in the cytosol. NAD transhydrogenase (EC 1.6.1.3), encoded by WP_092941088.1 and WP_092941090.1.
- 5 H+ + 3 NADH + Nitrite → 2 H2O + 3 NAD+ + Ammonium in the cytosol. Nitrite Reductase (NADH) (EC 1.7.1.4), encoded by WP_092937212.1 and WP_092937213.1.
- H+ + NADPH + Ubiquinone → NADP+ + Ubiquinol in the cytosol. QRr, encoded by WP_092937166.1.
- FADH2 + Ubiquinone-8 → FAD + Ubiquinol-8 in the cytosol. Succinate dehyrdogenase, encoded by WP_092936918.1 and WP_092936920.1 and WP_092936921.1 and WP_092936923.1.
- Ubiquinone-8 + Succinate → Fumarate + Ubiquinol-8 in the cytosol. Succinate dehydrogenase (irreversible), encoded by WP_092936918.1 and WP_092936920.1 and WP_092936921.1 and WP_092936923.1.
- NADH [cytosol] + NADP+ [cytosol] + 2 H+ [extracellular space] → 2 H+ [cytosol] + NAD+ [cytosol] + NADPH [cytosol]. NAD(P) transhydrogenase (EC 1.6.1.1), encoded by WP_092941088.1 and WP_092941090.1.
- NADH [cytosol] + NADP+ [cytosol] + 2 H+ [periplasm] → 2 H+ [cytosol] + NAD+ [cytosol] + NADPH [cytosol]. NAD(P) transhydrogenase (periplasm) (EC 1.6.1.1), encoded by WP_092941088.1 and WP_092941090.1.
- H+ + NADPH + Oxidized thioredoxin → NADP+ + Reduced thioredoxin in the cytosol. Thioredoxin reductase (NADPH) (EC 1.8.1.9), encoded by WP_092939778.1 or WP_092940091.1 or WP_092941034.1 or WP_092941984.1 or (WP_092936812.1 and WP_092941984.1) or (WP_092941034.1 and WP_092941984.1).
- 0.5 O2 + 2 Ferrocytochrome c C42H53FeN8O6S2 → H2O + 2 Ferricytochrome c in the cytosol. CYO1b, encoded by (WP_092938490.1 and WP_092938494.1 and WP_092938496.1 and WP_092938498.1) or (WP_092940378.1 and WP_092940379.1 and WP_092940380.1 and WP_092940381.1).
- 2 H+ [cytosol] + Ubiquinol-8 [cytosol] + 2 Ferricytochrome c [cytosol] → Ubiquinone-8 [cytosol] + 2 H+ [periplasm] + 2 Ferrocytochrome c C42H53FeN8O6S2 [cytosol]. CYO1 KT, encoded by WP_092942310.1 and WP_092942313.1 and WP_092942316.1.
- 2 H+ [cytosol] + Menaquinol 8 [cytosol] + 0.5 O2 [cytosol] → H2O [cytosol] + Menaquinone 8 [cytosol] + 2 H+ [periplasm]. Cytochrome oxidase bd (menaquinol-8: 2 protons) (periplasm), encoded by WP_092939689.1 and WP_092939690.1.
- L-Lactate + Menaquinone 8 → Menaquinol 8 + Pyruvate in the cytosol. L-Lactate dehydrogenase (menaquinone) (EC 1.1.2.3), encoded by WP_092942172.1.
- H+ + Menaquinone 8 + NADH → Menaquinol 8 + NAD+ in the cytosol. NADH dehydrogenase (menaquinone-8 & 0 protons), encoded by WP_092939489.1 or WP_092940082.1.
- H+ + Menaquinone 8 + NADPH → Menaquinol 8 + NADP+ in the cytosol. NADPH Quinone Reductase (Menaquinone-8), encoded by WP_092939489.1.

Genes: WP_092938490.1, WP_092938494.1, WP_092938496.1, WP_092938498.1, WP_092940378.1, WP_092940379.1, WP_092940380.1, WP_092940381.1, WP_092942310.1, WP_092942313.1, WP_092942316.1, WP_092939689.1, WP_092939690.1, WP_092936886.1, WP_092936888.1, WP_092936890.1, WP_092936892.1, WP_092940577.1, WP_092938816.1, WP_092939546.1, WP_092942172.1, WP_092939489.1, WP_092940082.1, WP_092938223.1, WP_092941088.1, WP_092941090.1, WP_092937212.1, WP_092937213.1, WP_092938393.1, WP_092937166.1, WP_092936918.1, WP_092936920.1, WP_092936921.1, WP_092936923.1, WP_092939778.1, WP_092940091.1, WP_092941034.1, WP_092941984.1, WP_092936812.1